Organism: Apilactobacillus ozensis DSM 23829 = JCM 17196. Proteins placed by automatic annotation (unreviewed entries).

Sub-pathway: D-ribose 5-phosphate from D-ribulose 5-phosphate (non-oxidative stage)
Step 1 of 1: ribose-5-phosphate isomerase (EC 5.3.1.6). Genes: rpiA (FD06_GL001099, A0A0R2ARZ3), rpiA (FD06_GL000885, A0A0R2AS68)
  aldehydo-D-ribose 5-phosphate = D-ribulose 5-phosphate [RHEA:14657]

Sub-pathway: D-ribulose 5-phosphate from D-glucose 6-phosphate (oxidative stage)
Step 1 of 3: glucose-6-phosphate dehydrogenase (NADP(+)) (EC 1.1.1.49); glucose-6-phosphate dehydrogenase [NAD(P)(+)] (EC 1.1.1.363). Genes: zwf (FD06_GL000849, A0A0R2B3P8)
  D-glucose 6-phosphate + NADP(+) = 6-phospho-D-glucono-1,5-lactone + NADPH + H(+) [RHEA:15841]
Step 3 of 3: phosphogluconate dehydrogenase (NADP(+)-dependent, decarboxylating) (EC 1.1.1.44). Genes: FD06_GL000848 (A0A0R2AZX7)
  6-phospho-D-gluconate + NADP(+) = D-ribulose 5-phosphate + CO2 + NADPH [RHEA:10116]

Pathway: pentose phosphate pathway (carbohydrate degradation) in Apilactobacillus ozensis DSM 23829 = JCM 17196.
